1944633.3 (emmamglass/ProbioticsAndWomensHealth): Peptidoglycan biosynthesis
Organism: Ornithinibacillus massiliensis
8 reactions and 15 genes.
The model file names no subsystems; reactions are grouped by the subsystem or pathway that their identifiers have in BiGG, VMH, KEGG or MetaCyc, so a group may be only a fragment of its pathway.
Gene identifiers with a prefix, such as spos:DV702_09960, appear to be sequence matches in KEGG and can belong to other species.

1. Udp-N-Acetylmuramoyl-L-Alanyl-D-Glutamyl-L-Lysine:Alanyl-D-Alanine Ligase (Adp-Forming) (rxn03140_c), EC 6.3.2.10
   UDP-N-acetylmuramoyl-L-alanyl-D-glutamyl-L-lysine + ATP + Ala-Ala <=> UDP-N-acetylmuramoyl-L-alanyl-D-glutamyl-L-lysyl-D-alanyl-D-alanine + ADP + Phosphate + H+  (cytosol)
   Genes: spos:DV702_09960 or lys:LBYS11_08350 or lyz:DCE79_09165 or hmo:HM1_1592 or halk:CUU95_12670 or vil:CFK37_16175 or mmc:Mmcs_4665 or dsf:UWK_01734 or slac:SKTS_14590

2. Undecaprenyl-diphosphate phosphohydrolase (rxn03901_c), EC 3.6.1.27
   Bactoprenyl diphosphate + H2O => Undecaprenylphosphate + Phosphate + 2 H+  (cytosol)
   Genes: pbut:DTO10_18315 or ocn:CUC15_07935 or vne:CFK40_16665

3. Udpmurac(Oyl-L-Ala-D-Gamma-Glu-L-Lys-D-Ala-D-Ala):Undecaprenyl-Phosphate Phospho-N-Acetylmuramoyl-Pentapeptide-Transferase (rxn03903_c), EC 2.7.8.13
   UDPMurAc(oyl-L-Ala-D-gamma-Glu-L-Lys-D-Ala-D-Ala) + Undecaprenylphosphate <=> MurAc(oyl-L-Ala-D-gamma-Glu-L-Lys-D-Ala-D-Ala)-diphospho- undecaprenol + UMP  (cytosol)
   Genes: vne:CFK40_12935

4. Udp-N-Acetylmuramoyl-L-Alanyl-Gamma-D-Glutamyl-Meso-2,6-Diaminopimeloyl-D-Alanyl-D-Alanine:Undecaprenyl-Phosphate Phospho-N-Acetylmuramoyl-Pentapeptide-Transferase (rxn03904_c), EC 2.7.8.13
   Undecaprenylphosphate + UDP-N-acetylmuramoyl-L-alanyl-D-glutamyl-6-carboxy-L-lysyl-D-alanyl- D-alanine <=> UMP + Undecaprenyl-diphospho-N-acetylmuramoyl-L-alanyl-D-glutamyl-meso-2-6-diaminopimeloyl-D-alanyl-D-alanine  (cytosol)
   Genes: vne:CFK40_12935

5. Udp-N-Acetyl-D-Glucosamine:Undecaprenyl-Diphospho-N-Acetylmuramoyl-L-Alanyl-Gamma-D-Glutamyl-Meso-2,6-Diaminopimeloyl-D-Alanyl-D-Alanine 4-Beta-N-Acetylglucosaminlytransferase (rxn03408_c), EC 2.4.1.227
   Undecaprenyl-diphospho-N-acetylmuramoyl-L-alanyl-D-glutamyl-meso-2-6-diaminopimeloyl-D-alanyl-D-alanine + UDP-N-acetylglucosamine <=> Undecaprenyl-diphospho-N-acetylmuramoyl--N-acetylglucosamine-L-ala-D-glu-meso-2-6-diaminopimeloyl-D-ala-D-ala + UDP  (cytosol)
   Genes: lao:AOX59_09025 or lxy:O159_16300

6. Udp-N-Acetyl-D-Glucosamine:N-Acetyl-Alpha-D-Muramyl(Oyl-L-Ala-Gamma-D-Glu-L-Lys-D-Ala-D-Ala)-Diphosphoundecaprenol 4-Beta-N-Acetylglucosaminlytransferase (rxn03933_c), EC 2.4.1.227
   MurAc(oyl-L-Ala-D-gamma-Glu-L-Lys-D-Ala-D-Ala)-diphospho- undecaprenol + UDP-N-acetylglucosamine <=> Undecaprenyl-diphospho-N-acetylmuramoyl-(N-acetylglucosamine)-L-alanyl-gamma-D-glutamyl-L-lysyl-D-alanyl-D-alanine + UDP  (cytosol)
   Genes: lao:AOX59_09025 or lxy:O159_16300

7. UDP-N-acetylmuramoyl-L-alanyl-D-glutamate:L-lysine ligase (rxn02010_c), EC 6.3.2.7
   ATP + L-Lysine + UDP-N-acetylmuramoyl-L-alanyl-D-glutamate => UDP-N-acetylmuramoyl-L-alanyl-gamma-D-glutamyl-L-lysine + ADP + Phosphate + H+  (cytosol)

8. UDP-N-acetylmuramoyl-L-alanyl-D-glutamyl-L-lysine:alanyl-D-alanine (rxn03141_c), EC 6.3.2.10
   ATP + Ala-Ala + UDP-N-acetylmuramoyl-L-alanyl-gamma-D-glutamyl-L-lysine => UDPMurAc(oyl-L-Ala-D-gamma-Glu-L-Lys-D-Ala-D-Ala) + ADP + Phosphate + H+  (cytosol)

Genes: spos:DV702_09960, lys:LBYS11_08350, lyz:DCE79_09165, hmo:HM1_1592, halk:CUU95_12670, vil:CFK37_16175, mmc:Mmcs_4665, dsf:UWK_01734, slac:SKTS_14590, pbut:DTO10_18315, ocn:CUC15_07935, vne:CFK40_16665, lao:AOX59_09025, lxy:O159_16300, vne:CFK40_12935